Nutrient uptake > nitrogen assimilation
Setaria italica, MapMan bin assignment (PLAZA 5.0)

Identifier: 25.1
Parent bin: Nutrient uptake
Child terms with annotated genes: Nutrient uptake > nitrogen assimilation > systemic nitrogen signalling (11); Nutrient uptake > nitrogen assimilation > nitrate uptake system (16); Nutrient uptake > nitrogen assimilation > nitrate assimilation (4); Nutrient uptake > nitrogen assimilation > ammonium assimilation (7); Nutrient uptake > nitrogen assimilation > glutamate deamination (3); Nutrient uptake > nitrogen assimilation > aspartate aminotransferase (4)

Nutrient uptake > nitrogen assimilation > systemic nitrogen signalling (11):
- Seita.6G183100
- Seita.4G275400
- Seita.2G234100
- Seita.3G402300
- Seita.9G376400
- Seita.5G400800
- Seita.2G234000
- Seita.9G376600
- Seita.9G376500
- Seita.9G376700
- Seita.8G085200

Nutrient uptake > nitrogen assimilation > nitrate uptake system (16):
Seita.1G116000, Seita.1G116100, Seita.9G327900, Seita.1G115400, Seita.3G084600, Seita.5G198500, Seita.1G114900, Seita.1G115700, Seita.1G218600, Seita.5G286900, Seita.1G218500, Seita.6G058300, Seita.9G320300, Seita.9G328000, Seita.5G004100, Seita.1G115800

Nutrient uptake > nitrogen assimilation > nitrate assimilation (4):
- Seita.1G212900
- Seita.1G331300
- Seita.1G334700
- Seita.6G178500

Nutrient uptake > nitrogen assimilation > ammonium assimilation (7):
- Seita.2G418200
- Seita.9G118300
- Seita.1G311400
- Seita.3G024100
- Seita.5G272500
- Seita.3G153400
- Seita.9G485600

Nutrient uptake > nitrogen assimilation > glutamate deamination (3):
- Seita.7G186100
- Seita.9G057700
- Seita.5G198700

Nutrient uptake > nitrogen assimilation > aspartate aminotransferase (4):
Seita.1G023500 Seita.1G352200 Seita.4G177400 Seita.5G326000
